Pathway: Biosynthesis of various siderophores - Pseudomonas simiae PCL1751
KEGG pathway pfw00975
Organism: Pseudomonas simiae PCL1751 (Prokaryotes > Bacteria > other Gammaproteobacteria > Pseudomonas)
The steps and any description are KEGG's general ones. This genome's genes are matched to them by orthology.
Class: Metabolism > Biosynthesis of other secondary metabolites

Reactions
* Links L-Aspartate 4-semialdehyde and L-2,4-Diaminobutanoate. L-Glutamate + L-Aspartate 4-semialdehyde <=> 2-Oxoglutarate + L-2,4-Diaminobutanoate (R06977, EC 2.6.1.76). Catalysed by diaminobutyrate-2-oxoglutarate transaminase: pvdH (PF1751_v1c38740).

Other genes on the map
* pvdA (PF1751_v1c34380): L-ornithine 5-monooxygenase PvdA [K10531; EC 1.14.13.195, 1.14.13.196]
